Pantothenate and CoA biosynthesis in Saccharomyces eubayanus
Subsystem of ecModel_batch_improved (Yeast-Species-GEMs, ec_Saccharomyces_eubayanus_GEM), a genome-scale metabolic model of Saccharomyces eubayanus. It holds 59 reactions and 18 genes.

1. 2-dehydropantoate 2-reductase, EC 1.1.1.169
   2-dehydropantoate + H+ + NADPH => (R)-pantoate + NADP(+)  (cytoplasm)
   Genes: A0A0L8RIW8_SACEU

2. pantothenate synthase, EC 6.3.2.1
   (R)-pantoate + ATP + beta-alanine => (R)-pantothenate + AMP + diphosphate + H+  (cytoplasm)
   Genes: A0A0L8RH49_SACEU or A0A0L8RJ86_SACEU or A0A0L8RKE6_SACEU or A0A0L8RCJ9_SACEU or A0A0L8RG93_SACEU

3. pantothenate kinase, EC 2.7.1.33
   (R)-pantothenate + ATP => (R)-4'-phosphopantothenic acid + ADP + H+  (cytoplasm)
   Genes: A0A0L8RPC0_SACEU

4. phosphopantothenate-cysteine ligase, EC 6.3.2.5
   (R)-4'-phosphopantothenic acid + CTP + L-cysteine => CMP + diphosphate + H+ + N-[(R)-4-phosphonopantothenoyl]-L-cysteine  (cytoplasm)
   Genes: A0A0L8RHI9_SACEU

5. phosphopantothenoylcysteine decarboxylase, EC 4.1.1.36
   H+ + N-[(R)-4-phosphonopantothenoyl]-L-cysteine => CO2 + pantetheine 4'-phosphate  (cytoplasm)
   Genes: (A0A0L8RFU1_SACEU and A0A0L8RG07_SACEU) or A0A0L8RFU1_SACEU

6. dephospho-CoA kinase, EC 2.7.1.24
   3'-dephospho-CoA + ATP => ADP + CoA + H+  (mitochondrion)
   Genes: A0A0L8RPD9_SACEU

7. 2-aceto-2-hydroxybutanoate synthase (arm)
   2-oxobutanoate + H+ + pyruvate => pmet_r_0016  (mitochondrion)
   Genes: (A0A0L8RMZ9_SACEU and A0A0L8RDY9_SACEU) or A0A0L8RDY9_SACEU

8. 2-aceto-2-hydroxybutanoate synthase (No1)
   pmet_r_0016 [mitochondrion] + 1.7253e-05 prot_A0A0L8RDY9 [cytoplasm] + 1.7253e-05 prot_A0A0L8RMZ9 [cytoplasm] => (S)-2-acetyl-2-hydroxybutanoate [mitochondrion] + CO2 [mitochondrion]
   Genes: A0A0L8RMZ9_SACEU and A0A0L8RDY9_SACEU

9. ketol-acid reductoisomerase (2-aceto-2-hydroxybutanoate) (No1)
   (S)-2-acetyl-2-hydroxybutanoate [mitochondrion] + H+ [mitochondrion] + NADPH [mitochondrion] + 0.00039683 prot_A0A0L8RF71 [cytoplasm] => (2R,3R)-2,3-dihydroxy-3-methylpentanoate [mitochondrion] + NADP(+) [mitochondrion]
   Genes: A0A0L8RF71_SACEU

10. dihydroxy-acid dehydratase (2,3-dihydroxy-3-methylpentanoate), EC 4.2.1.9
   (2R,3R)-2,3-dihydroxy-3-methylpentanoate => (S)-3-methyl-2-oxopentanoate + H2O  (mitochondrion)
   Genes: A0A0L8RGQ5_SACEU

11. isoleucine transaminase (reversible) (arm)
   (S)-3-methyl-2-oxopentanoate + L-glutamate => pmet_r_0664_REV  (mitochondrion)
   Genes: A0A0L8RIJ8_SACEU or A0A0L8RHA7_SACEU

12. isoleucine transaminase (reversible) (No1)
   2.584e-07 prot_A0A0L8RIJ8 [cytoplasm] + pmet_r_0664_REV [mitochondrion] => 2-oxoglutarate [mitochondrion] + L-isoleucine [mitochondrion]
   Genes: A0A0L8RIJ8_SACEU

13. isoleucine transaminase (arm)
   2-oxoglutarate + L-isoleucine => pmet_r_0664  (mitochondrion)
   Genes: A0A0L8RIJ8_SACEU or A0A0L8RHA7_SACEU

14. isoleucine transaminase (No1)
   2.584e-07 prot_A0A0L8RIJ8 [cytoplasm] + pmet_r_0664 [mitochondrion] => (S)-3-methyl-2-oxopentanoate [mitochondrion] + L-glutamate [mitochondrion]
   Genes: A0A0L8RIJ8_SACEU

15. leucine transaminase (reversible) (arm)
   4-methyl-2-oxopentanoate + L-glutamate => pmet_r_0700_REV  (mitochondrion)
   Genes: A0A0L8RIJ8_SACEU or A0A0L8RHA7_SACEU

16. leucine transaminase (reversible) (No1)
   2.584e-07 prot_A0A0L8RIJ8 [cytoplasm] + pmet_r_0700_REV [mitochondrion] => 2-oxoglutarate [mitochondrion] + L-leucine [mitochondrion]
   Genes: A0A0L8RIJ8_SACEU

17. leucine transaminase (arm)
   2-oxoglutarate + L-leucine => pmet_r_0700  (mitochondrion)
   Genes: A0A0L8RIJ8_SACEU or A0A0L8RHA7_SACEU

18. leucine transaminase (No1)
   3.0933e-07 prot_A0A0L8RIJ8 [cytoplasm] + pmet_r_0700 [mitochondrion] => 4-methyl-2-oxopentanoate [mitochondrion] + L-glutamate [mitochondrion]
   Genes: A0A0L8RIJ8_SACEU

19. valine transaminase, mitochondiral (reversible) (arm)
   3-methyl-2-oxobutanoate + L-glutamate => pmet_r_1088_REV  (mitochondrion)
   Genes: A0A0L8RIJ8_SACEU or A0A0L8RHA7_SACEU

20. valine transaminase, mitochondiral (reversible) (No1)
   2.584e-07 prot_A0A0L8RIJ8 [cytoplasm] + pmet_r_1088_REV [mitochondrion] => 2-oxoglutarate [mitochondrion] + L-valine [mitochondrion]
   Genes: A0A0L8RIJ8_SACEU

21. valine transaminase, mitochondiral (arm)
   2-oxoglutarate + L-valine => pmet_r_1088  (mitochondrion)
   Genes: A0A0L8RIJ8_SACEU or A0A0L8RHA7_SACEU

22. valine transaminase, mitochondiral (No1)
   2.2474e-07 prot_A0A0L8RIJ8 [cytoplasm] + pmet_r_1088 [mitochondrion] => 3-methyl-2-oxobutanoate [mitochondrion] + L-glutamate [mitochondrion]
   Genes: A0A0L8RIJ8_SACEU

23. 3-methyl-2-oxobutanoate hydroxymethyltransferase (No1)
   3-methyl-2-oxobutanoate [mitochondrion] + 5,10-methylenetetrahydrofolate [mitochondrion] + H2O [mitochondrion] + 0.004902 prot_A0A0L8RMV6 [cytoplasm] => 2-dehydropantoate [mitochondrion] + THF [mitochondrion]
   Genes: A0A0L8RMV6_SACEU

24. valine transaminase, mitochondiral (No2)
   2.2474e-07 prot_A0A0L8RHA7 [cytoplasm] + pmet_r_1088 [mitochondrion] => 3-methyl-2-oxobutanoate [mitochondrion] + L-glutamate [mitochondrion]
   Genes: A0A0L8RHA7_SACEU

25. valine transaminase, mitochondiral (reversible) (No2)
   2.584e-07 prot_A0A0L8RHA7 [cytoplasm] + pmet_r_1088_REV [mitochondrion] => 2-oxoglutarate [mitochondrion] + L-valine [mitochondrion]
   Genes: A0A0L8RHA7_SACEU

26. leucine transaminase (No2)
   3.0933e-07 prot_A0A0L8RHA7 [cytoplasm] + pmet_r_0700 [mitochondrion] => 4-methyl-2-oxopentanoate [mitochondrion] + L-glutamate [mitochondrion]
   Genes: A0A0L8RHA7_SACEU

27. leucine transaminase (reversible) (No2)
   2.584e-07 prot_A0A0L8RHA7 [cytoplasm] + pmet_r_0700_REV [mitochondrion] => 2-oxoglutarate [mitochondrion] + L-leucine [mitochondrion]
   Genes: A0A0L8RHA7_SACEU

28. isoleucine transaminase (No2)
   2.584e-07 prot_A0A0L8RHA7 [cytoplasm] + pmet_r_0664 [mitochondrion] => (S)-3-methyl-2-oxopentanoate [mitochondrion] + L-glutamate [mitochondrion]
   Genes: A0A0L8RHA7_SACEU

29. isoleucine transaminase (reversible) (No2)
   2.584e-07 prot_A0A0L8RHA7 [cytoplasm] + pmet_r_0664_REV [mitochondrion] => 2-oxoglutarate [mitochondrion] + L-isoleucine [mitochondrion]
   Genes: A0A0L8RHA7_SACEU

30. 2-aceto-2-hydroxybutanoate synthase (No2)
   pmet_r_0016 [mitochondrion] + 1.7253e-05 prot_A0A0L8RDY9 [cytoplasm] => (S)-2-acetyl-2-hydroxybutanoate [mitochondrion] + CO2 [mitochondrion]
   Genes: A0A0L8RDY9_SACEU

31. 2-oxo-4-methyl-3-carboxypentanoate decarboxylation (arm)
   (2S)-2-isopropyl-3-oxosuccinate + H+ => pmet_r_0029  (cytoplasm)
   Genes: A0A0L8RIJ8_SACEU or A0A0L8RHA7_SACEU

32. 2-oxo-4-methyl-3-carboxypentanoate decarboxylation (No1)
   2.2474e-07 prot_A0A0L8RIJ8 + pmet_r_0029 => 4-methyl-2-oxopentanoate + CO2  (cytoplasm)
   Genes: A0A0L8RIJ8_SACEU

33. leucine transaminase (reversible) (arm)
   4-methyl-2-oxopentanoate + L-glutamate => pmet_r_0699_REV  (cytoplasm)
   Genes: A0A0L8RIJ8_SACEU or A0A0L8RHA7_SACEU

34. leucine transaminase (reversible) (No1)
   2.584e-07 prot_A0A0L8RIJ8 + pmet_r_0699_REV => 2-oxoglutarate + L-leucine  (cytoplasm)
   Genes: A0A0L8RIJ8_SACEU

35. isoleucine transaminase (arm)
   2-oxoglutarate + L-isoleucine => pmet_r_0663  (cytoplasm)
   Genes: A0A0L8RIJ8_SACEU or A0A0L8RHA7_SACEU

36. isoleucine transaminase (No1)
   2.584e-07 prot_A0A0L8RIJ8 + pmet_r_0663 => (S)-3-methyl-2-oxopentanoate + L-glutamate  (cytoplasm)
   Genes: A0A0L8RIJ8_SACEU

37. isoleucine transaminase (reversible) (arm)
   (S)-3-methyl-2-oxopentanoate + L-glutamate => pmet_r_0663_REV  (cytoplasm)
   Genes: A0A0L8RIJ8_SACEU or A0A0L8RHA7_SACEU

38. isoleucine transaminase (reversible) (No1)
   2.584e-07 prot_A0A0L8RIJ8 + pmet_r_0663_REV => 2-oxoglutarate + L-isoleucine  (cytoplasm)
   Genes: A0A0L8RIJ8_SACEU

39. leucine transaminase (arm)
   2-oxoglutarate + L-leucine => pmet_r_0699  (cytoplasm)
   Genes: A0A0L8RIJ8_SACEU or A0A0L8RHA7_SACEU

40. leucine transaminase (No1)
   3.0933e-07 prot_A0A0L8RIJ8 + pmet_r_0699 => 4-methyl-2-oxopentanoate + L-glutamate  (cytoplasm)
   Genes: A0A0L8RIJ8_SACEU

41. valine transaminase (reversible) (arm)
   3-methyl-2-oxobutanoate + L-glutamate => pmet_r_1087_REV  (cytoplasm)
   Genes: A0A0L8RIJ8_SACEU or A0A0L8RHA7_SACEU

42. valine transaminase (reversible) (No1)
   2.584e-07 prot_A0A0L8RIJ8 + pmet_r_1087_REV => 2-oxoglutarate + L-valine  (cytoplasm)
   Genes: A0A0L8RIJ8_SACEU

43. valine transaminase (arm)
   2-oxoglutarate + L-valine => pmet_r_1087  (cytoplasm)
   Genes: A0A0L8RIJ8_SACEU or A0A0L8RHA7_SACEU

44. valine transaminase (No1)
   2.2474e-07 prot_A0A0L8RIJ8 + pmet_r_1087 => 3-methyl-2-oxobutanoate + L-glutamate  (cytoplasm)
   Genes: A0A0L8RIJ8_SACEU

45. valine transaminase (No2)
   2.2474e-07 prot_A0A0L8RHA7 + pmet_r_1087 => 3-methyl-2-oxobutanoate + L-glutamate  (cytoplasm)
   Genes: A0A0L8RHA7_SACEU

46. valine transaminase (reversible) (No2)
   2.584e-07 prot_A0A0L8RHA7 + pmet_r_1087_REV => 2-oxoglutarate + L-valine  (cytoplasm)
   Genes: A0A0L8RHA7_SACEU

47. leucine transaminase (No2)
   3.0933e-07 prot_A0A0L8RHA7 + pmet_r_0699 => 4-methyl-2-oxopentanoate + L-glutamate  (cytoplasm)
   Genes: A0A0L8RHA7_SACEU

48. isoleucine transaminase (reversible) (No2)
   2.584e-07 prot_A0A0L8RHA7 + pmet_r_0663_REV => 2-oxoglutarate + L-isoleucine  (cytoplasm)
   Genes: A0A0L8RHA7_SACEU

49. isoleucine transaminase (No2)
   2.584e-07 prot_A0A0L8RHA7 + pmet_r_0663 => (S)-3-methyl-2-oxopentanoate + L-glutamate  (cytoplasm)
   Genes: A0A0L8RHA7_SACEU

50. leucine transaminase (reversible) (No2)
   2.584e-07 prot_A0A0L8RHA7 + pmet_r_0699_REV => 2-oxoglutarate + L-leucine  (cytoplasm)
   Genes: A0A0L8RHA7_SACEU

51. 2-oxo-4-methyl-3-carboxypentanoate decarboxylation (No2)
   2.2474e-07 prot_A0A0L8RHA7 + pmet_r_0029 => 4-methyl-2-oxopentanoate + CO2  (cytoplasm)
   Genes: A0A0L8RHA7_SACEU

52. 2-oxo-4-methyl-3-carboxypentanoate decarboxylation (arm)
   (2S)-2-isopropyl-3-oxosuccinate + H+ => pmet_r_0030  (mitochondrion)
   Genes: A0A0L8RIJ8_SACEU or A0A0L8RHA7_SACEU

53. 2-oxo-4-methyl-3-carboxypentanoate decarboxylation (No1)
   2.2474e-07 prot_A0A0L8RIJ8 [cytoplasm] + pmet_r_0030 [mitochondrion] => 4-methyl-2-oxopentanoate [mitochondrion] + CO2 [mitochondrion]
   Genes: A0A0L8RIJ8_SACEU

54. 2-oxo-4-methyl-3-carboxypentanoate decarboxylation (No2)
   2.2474e-07 prot_A0A0L8RHA7 [cytoplasm] + pmet_r_0030 [mitochondrion] => 4-methyl-2-oxopentanoate [mitochondrion] + CO2 [mitochondrion]
   Genes: A0A0L8RHA7_SACEU

55. acetolactate synthase (arm)
   H+ + 2 pyruvate => pmet_r_0097  (mitochondrion)
   Genes: (A0A0L8RMZ9_SACEU and A0A0L8RDY9_SACEU) or A0A0L8RDY9_SACEU

56. acetolactate synthase (No1)
   3.4507e-05 prot_A0A0L8RDY9 [cytoplasm] + 3.4507e-05 prot_A0A0L8RMZ9 [cytoplasm] + pmet_r_0097 [mitochondrion] => 2-acetyllactic acid [mitochondrion] + CO2 [mitochondrion]
   Genes: A0A0L8RMZ9_SACEU and A0A0L8RDY9_SACEU

57. acetohydroxy acid isomeroreductase (No1)
   2-acetyllactic acid [mitochondrion] + H+ [mitochondrion] + NADPH [mitochondrion] + 0.00039683 prot_A0A0L8RF71 [cytoplasm] => (R)-2,3-dihydroxy-3-methylbutanoate [mitochondrion] + NADP(+) [mitochondrion]
   Genes: A0A0L8RF71_SACEU

58. dihydroxy-acid dehydratase (2,3-dihydroxy-3-methylbutanoate), EC 4.2.1.9
   (R)-2,3-dihydroxy-3-methylbutanoate => 3-methyl-2-oxobutanoate + H2O  (mitochondrion)
   Genes: A0A0L8RGQ5_SACEU

59. acetolactate synthase (No2)
   3.4507e-05 prot_A0A0L8RDY9 [cytoplasm] + pmet_r_0097 [mitochondrion] => 2-acetyllactic acid [mitochondrion] + CO2 [mitochondrion]
   Genes: A0A0L8RDY9_SACEU

Genes: A0A0L8RIW8_SACEU, A0A0L8RPD9_SACEU, A0A0L8RGQ5_SACEU, A0A0L8RPC0_SACEU, A0A0L8RH49_SACEU, A0A0L8RJ86_SACEU, A0A0L8RKE6_SACEU, A0A0L8RCJ9_SACEU, A0A0L8RG93_SACEU, A0A0L8RHI9_SACEU, A0A0L8RFU1_SACEU, A0A0L8RG07_SACEU, A0A0L8RMZ9_SACEU, A0A0L8RDY9_SACEU, A0A0L8RIJ8_SACEU, A0A0L8RHA7_SACEU, A0A0L8RMV6_SACEU, A0A0L8RF71_SACEU